# DNA damage response > mismatch repair (MMR) > MLH1-PMS1 heterodimer > component MLH1

Organism: Capsicum annuum
Source: MapMan bin assignment (PLAZA 5.0)

Genes assigned to this bin (1):
- CAN.G982.5

Identifier: 14.7.2.1
Parent bin: DNA damage response > mismatch repair (MMR) > MLH1-PMS1 heterodimer
